One subsystem of AGORA2 Clostridium lavalense NLAE zl G277, a genome-scale metabolic model of Clostridium lavalense NLAE zl G277, version 2.01: 11 reactions and 14 genes.

1. adenylsuccinate lyase, EC 4.3.2.2
   N6-(1,2-Dicarboxyethyl)-AMP ⇌ AMP + Fumarate  (cytosol)
   Genes: BMY83_RS03290 or BMY83_RS10295 or BMY83_RS05335 or BMY83_RS04035 or BMY83_RS10240

2. adenylosuccinate lyase, EC 4.3.2.2
   (S)-2-[5-Amino-1-(5-phospho-D-ribosyl)imidazole-4-carboxamido]succinate ⇌ 5-Amino-1-(5-Phospho-D-ribosyl)imidazole-4-carboxamide + Fumarate  (cytosol)
   Genes: BMY83_RS03290 or BMY83_RS10295 or BMY83_RS10240 or BMY83_RS04035 or BMY83_RS05335

3. Phosphoribosylaminoimidazolecarboxamide Formyltransferase, EC 2.1.2.3
   10-Formyltetrahydrofolate + 5-Amino-1-(5-Phospho-D-ribosyl)imidazole-4-carboxamide ⇌ 5-Formamido-1-(5-phospho-D-ribosyl)imidazole-4-carboxamide + 5,6,7,8-Tetrahydrofolate  (cytosol)
   Genes: BMY83_RS01035 and BMY83_RS01035

4. IMP Cyclohydrolase, EC 2.1.2.3, 3.5.4.10
   H2O + IMP ⇌ 5-Formamido-1-(5-phospho-D-ribosyl)imidazole-4-carboxamide  (cytosol)
   Genes: BMY83_RS01035 and BMY83_RS01035

5. Glutamine Phosphoribosyldiphosphate Amidotransferase, EC 2.4.2.14
   L-glutamine + H2O + 5-Phospho-alpha-D-ribose 1-diphosphate → L-glutamate + Diphosphate + 5-Phospho-beta-D-ribosylamine  (cytosol)
   Genes: BMY83_RS08090 or BMY83_RS03295

6. phosphoribosylglycinamide synthetase, EC 6.3.4.13
   ATP + Glycine + 5-Phospho-beta-D-ribosylamine → ADP + N1-(5-Phospho-D-ribosyl)glycinamide + H+ + phosphate  (cytosol)
   Genes: BMY83_RS15350

7. phosphoribosylglycinamide formyltransferase, irreversible, EC 2.1.2.2
   10-Formyltetrahydrofolate + N1-(5-Phospho-D-ribosyl)glycinamide → N2-Formyl-N1-(5-phospho-D-ribosyl)glycinamide + H+ + 5,6,7,8-Tetrahydrofolate  (cytosol)
   Genes: BMY83_RS15355

8. Phosphoribosylformylglycinamidine Synthase, EC 6.3.5.3
   ATP + N2-Formyl-N1-(5-phospho-D-ribosyl)glycinamide + L-glutamine + H2O → ADP + 2-(Formamido)-N1-(5-phospho-D-ribosyl)acetamidine + L-glutamate + H+ + phosphate  (cytosol)
   Genes: BMY83_RS03790 and unknown gene and BMY83_RS03790

9. phosphoribosylaminoimidazole synthase, EC 6.3.3.1
   ATP + 2-(Formamido)-N1-(5-phospho-D-ribosyl)acetamidine → ADP + 5-amino-1-(5-phospho-D-ribosyl)imidazole + 2 H+ + phosphate  (cytosol)
   Genes: BMY83_RS15360

10. Phosphoribosylaminoimidazole carboxylase, EC 4.1.1.21
   5-amino-1-(5-phospho-D-ribosyl)imidazole + ATP + Bicarbonate → 5-amino-1-(5-phospho-D-ribosyl)imidazole-4-carboxylate + ADP + H+ + phosphate  (cytosol)
   Genes: unknown gene and BMY83_RS15365

11. phosphoribosylaminoimidazolesuccinocarboxamide synthase, EC 6.3.2.6
   5-amino-1-(5-phospho-D-ribosyl)imidazole-4-carboxylate + L-aspartate + ATP → (S)-2-[5-Amino-1-(5-phospho-D-ribosyl)imidazole-4-carboxamido]succinate + ADP + H+ + phosphate  (cytosol)
   Genes: BMY83_RS03300

Subsystem: Purine synthesis